# Sulfur relay system - Virgibacillus phasianinus
KEGG pathway vil04122
Organism: Virgibacillus phasianinus (Prokaryotes > Bacteria > Bacilli > Virgibacillus)
Projected from a reference pathway through KEGG orthologs, so not all of it need apply to this organism.
Class: Genetic Information Processing > Folding, sorting and degradation

[Interactions and regulation (reference wiring, genes placed by orthology)]
- Key: -> activation, -| inhibition, => induced expression, =| repressed expression, --- binding, -+- dissociation, ..> indirect effect, -/- lost interaction, ... state change.
- CFK37_13565 [iscS]/CFK37_10670 [iscS]/CFK37_12720 [iscS] -> CFK37_04255 [TST]/CFK37_09770 [TST]
- CFK37_13565 [iscS]/CFK37_10670 [iscS]/CFK37_12720 [iscS] -> CFK37_05235 [tusA]/CFK37_06885 [tusA]
- moaD --- CFK37_14065 [moeB]
- moaD -> CFK37_00635 [MOCS2B]
- CFK37_13565 [iscS]/CFK37_10670 [iscS]/CFK37_12720 [iscS] -> CFK37_14065 [moeB]
- CFK37_13565 [iscS]/CFK37_10670 [iscS]/CFK37_12720 [iscS] -> CFK37_12725 [thiI]
- CFK37_12725 [thiI] --- CFK37_18000 [thiF]
- thiS -> CFK37_18000 [thiF]

[Genes]
- CFK37_13565: cysteine desulfurase NifS [K04487; EC 2.8.1.7]
- CFK37_10670: cysteine desulfurase [K04487; EC 2.8.1.7]
- CFK37_12720: cysteine desulfurase NifS [K04487; EC 2.8.1.7]
- CFK37_04255: sulfurtransferase [K01011; EC 2.8.1.1, 2.8.1.2]
- CFK37_09770: sulfurtransferase [K01011; EC 2.8.1.1, 2.8.1.2]
- CFK37_05235: hypothetical protein [K04085; EC 2.8.1.-]
- CFK37_06885: hypothetical protein [K04085; EC 2.8.1.-]
- CFK37_13570: tRNA 2-thiouridine(34) synthase MnmA [K00566; EC 2.8.1.13]
- CFK37_00635: molybdenum cofactor biosynthesis protein MoaE [K03635; EC 2.8.1.12]
- moaA (CFK37_16630): GTP 3',8-cyclase MoaA [K03639; EC 4.1.99.22]
- moaD (CFK37_00630): molybdopterin converting factor subunit 1 [K03636]
- CFK37_14065: thiamine biosynthesis protein ThiF [K21029; EC 2.7.7.80]
- moaC (CFK37_02995): cyclic pyranopterin monophosphate synthase MoaC [K03637; EC 4.6.1.17]
- CFK37_12765: molybdenum cofactor biosynthesis protein [K03638; EC 2.7.7.75]
- CFK37_12725: tRNA 4-thiouridine(8) synthase ThiI [K03151; EC 2.8.1.4]
- thiS (CFK37_18010): thiamine biosynthesis protein ThiS [K03154]
- CFK37_18000: thiamine biosynthesis protein MoeB [K03148; EC 2.7.7.73]
